Organism: Olea europaea
Source: MapMan bin assignment (PLAZA 5.0)

Genes assigned to this bin (1):
- Oeu007118.1

MapMan bin: Vesicle trafficking > post-Golgi trafficking > clathrin coated vesicle (CCV) machinery > CCV accessory factor activities > clathrin assembly protein (AP180)
Identifier: 22.3.1.8.1
Parent bin: Vesicle trafficking > post-Golgi trafficking > clathrin coated vesicle (CCV) machinery > CCV accessory factor activities
